5-phospho-alpha-D-ribose 1-diphosphate biosynthesis in Luteimonas deserti

Class: Metabolic intermediate biosynthesis. Proteins placed by automatic annotation (unreviewed entries).

Sub-pathway: 5-phospho-alpha-D-ribose 1-diphosphate from D-ribose 5-phosphate (route I)
Step 1 of 1: ribose-phosphate diphosphokinase (EC 2.7.6.1). Genes: prs (H0E82_02750, A0A7Z0TYZ2)
  D-ribose 5-phosphate + ATP = 5-phospho-alpha-D-ribose 1-diphosphate + AMP + H(+) [RHEA:15609]
